L-phenylalanine degradation in Giesbergeria anulus

Class: Amino-acid degradation. Proteins placed by automatic annotation (unreviewed entries).

Other members. Genes: SAMN02982919_02523 (A0A1H9PTI5)
